Organism: Citrus clementina
Source: MapMan bin assignment (PLAZA 5.0)

Genes assigned to this bin (7):
LOC18050716, LOC18051994, LOC18052816, LOC18041624, LOC18051995, LOC18031599, LOC18046901

MapMan bin: Multi-process regulation > UPR (Unfolded Protein Response) signalling > IRE1-bZIP60 pathway > regulatory mediator (SVB)
Identifier: 27.11.1.3
Parent bin: Multi-process regulation > UPR (Unfolded Protein Response) signalling > IRE1-bZIP60 pathway
